L-lysine biosynthesis via AAA pathway in Natrinema altunense JCM 12890

Class: Amino-acid biosynthesis. Proteins placed by automatic annotation (unreviewed entries).

Sub-pathway: L-lysine from L-alpha-aminoadipate (Thermus route)
Step 2 of 5: [amino-group carrier protein]-L-2-aminoadipate 6-kinase (EC 2.7.2.17); [amino-group carrier protein]-L-glutamate 6-kinase (EC 2.7.2.19). Genes: lysZ (C485_14885, L9ZHL5)
  [amino-group carrier protein]-C-terminal-N-(1,4-dicarboxybutan-1-yl)-L-glutamine + ATP = [amino-group carrier protein]-C-terminal-N-(1-carboxy-5-phosphooxy-5-oxopentan-1-yl)-L-glutamine + ADP [RHEA:41944]
  [amino-group carrier protein]-C-terminal-gamma-(L-glutamyl)-L-glutamate + ATP = [amino-group carrier protein]-C-terminal-gamma-(5-phospho-L-glutamyl)-L-glutamate + ADP [RHEA:52632]
Step 3 of 5: [amino-group carrier protein]-6-phospho-L-2-aminoadipate reductase (EC 1.2.1.103); [amino-group carrier protein]-5-phospho-L-glutamate reductase (EC 1.2.1.106). Genes: argC (C485_14880, L9ZGA5)
  [amino-group carrier protein]-C-terminal-N-(1-carboxy-5-oxopentan-1-yl)-L-glutamine + phosphate + NADP(+) = [amino-group carrier protein]-C-terminal-N-(1-carboxy-5-phosphooxy-5-oxopentan-1-yl)-L-glutamine + NADPH + H(+) [RHEA:41948]
  [amino-group carrier protein]-C-terminal-gamma-(L-glutamyl-5-semialdehyde)-L-glutamate + phosphate + NADP(+) = [amino-group carrier protein]-C-terminal-gamma-(5-phospho-L-glutamyl)-L-glutamate + NADPH + H(+) [RHEA:52668]
Step 4 of 5: [amino group carrier protein]-gamma-(L-lysyl)-L-glutamate aminotransferase (EC 2.6.1.118); [amino-group carrier protein]-gamma-(L-ornithyl)-L-glutamate aminotransferase (EC 2.6.1.124). Genes: lysJ (C485_14890, L9ZE57)
  [amino-group carrier protein]-C-terminal-gamma-(L-lysyl)-L-glutamate + 2-oxoglutarate = [amino-group carrier protein]-C-terminal-N-(1-carboxy-5-oxopentan-1-yl)-L-glutamine + L-glutamate [RHEA:41952]
  [amino-group carrier protein]-C-terminal-gamma-(L-ornithyl)-L-glutamate + 2-oxoglutarate = [amino-group carrier protein]-C-terminal-gamma-(L-glutamyl-5-semialdehyde)-L-glutamate + L-glutamate [RHEA:52672]
Step 5 of 5: [amino group carrier protein]-lysine hydrolase (EC 3.5.1.130); [amino group carrier protein]-ornithine hydrolase (EC 3.5.1.132). Genes: lysK (C485_14895, L9ZDU7)
  [amino-group carrier protein]-C-terminal-gamma-(L-lysyl)-L-glutamate + H2O = [amino-group carrier protein]-C-terminal-L-glutamate + L-lysine [RHEA:48684]
  [amino-group carrier protein]-C-terminal-gamma-(L-ornithyl)-L-glutamate + H2O = [amino-group carrier protein]-C-terminal-L-glutamate + L-ornithine [RHEA:52676]
